Propanoate metabolism in Corynebacteriumruchotii ATCC 14266
Subsystem of AGORA2 Corynebacteriumruchotii ATCC 14266, a genome-scale metabolic model of Corynebacteriumruchotii ATCC 14266, version 2.01. It holds 6 reactions and 7 genes.
Reactions are grouped by the subsystem they have in other AGORA2 strains.

reaction | equation | compartment | EC | gene rule | PMID
Acetoacetyl Coenzyme A:Acetate Coa-Transferase | Acetoacetate + ATP + CoA => Acetoacetyl-CoA + AMP + Diphosphate | cytoplasm | 6.2.1.16 | unknown gene and (HMPREF0299_RS08235 or HMPREF0299_RS00830) | -
2-Methylisocitrate Dehydratase | (Z)-but-2-ene-1,2,3-tricarboxylate + H2O <=> (2S,3R)-3-hydroxybutane-1,2,3-tricarboxylate | cytoplasm | 4.2.1.99 | HMPREF0299_RS05725 | -
Methylmalonyl-CoA mutase | Succinyl-CoA <=> (R)-methylmalonyl-CoA(5-) | cytoplasm | 5.4.99.2 | HMPREF0299_RS05680 | -
methylmalonyl-CoA epimerase | (R)-methylmalonyl-CoA(5-) <=> (S)-methylmalonyl-CoA(5-) | cytoplasm | 5.1.99.1 | HMPREF0299_RS11075 | -
Phosphate acetyltransferase | phosphate + Propanoyl-CoA => CoA + Propanoyl phosphate | cytoplasm | 2.3.1.8 | HMPREF0299_RS04245 | -
Propionate kinase | ADP + Propanoyl phosphate <=> ATP + Propionate | cytoplasm | 2.7.2.1 | HMPREF0299_RS04250 | -